One subsystem of AGORA2 Desulfovibrio legallii KHC7, a genome-scale metabolic model of Desulfovibrio legallii KHC7, version 2.01: 4 reactions and 7 genes.

reaction | equation | compartment | EC | gene rule | PMID
R R butanediol dehydrogenase | R R 2 3 Butanediol + NAD+ ⇌ (R)-Acetoin + H+ + NADH | cytosol | 1.1.1.4 | BLS55_RS02180 | -
acetoin dehydrogenase complex | (R)-Acetoin + CoA + NAD+ ⇌ Acetaldehyde + Acetyl-CoA + H+ + NADH | cytosol | 2.3.1.190 | BLS55_RS02200 and unknown gene and BLS55_RS02205 and (BLS55_RS02225 or BLS55_RS02190) | -
Butyrate kinase, reversible | ATP + Butyrate ⇌ ADP + Butanoyl phosphate | cytosol | 2.7.2.7 | BLS55_RS01260 | -
(S,S)-Butane-2,3-diol:NAD+ oxidoreductase | (S,S)-2,3-Butanediol + NAD+ ⇌ (S)-Acetoin + H+ + NADH | cytosol | 1.1.1.76 | BLS55_RS02180 or BLS55_RS02220 | -

Genes: BLS55_RS02200, BLS55_RS02205, BLS55_RS02225, BLS55_RS02190, BLS55_RS02180, BLS55_RS01260, BLS55_RS02220

Subsystem: Butanoate metabolism